Heme O biosynthesis in Gimesia aquarii

Class: Porphyrin-containing compound metabolism. Proteins placed by automatic annotation (unreviewed entries).

Sub-pathway: heme O from protoheme
Step 1 of 1: heme o synthase (EC 2.5.1.141). Genes: ctaB (V202x_22460, A0A517WUE8)
  heme b + (2E,6E)-farnesyl diphosphate + H2O = Fe(II)-heme o + diphosphate [RHEA:28070]
